Rela
Organism: Rattus norvegicus (translated from human by orthology)
Evidence: text mining, prediction, high-throughput screens or automatic expansion of pathway diagrams; not curated as such by hand
Identifier: A0A8I5ZMV7

Text-mined or predicted regulation:
Adam17 acts on Rela [Sparser; PMID 17317104, 18191107, 19073147, 19393267, 19596989, 19789307, 20363318, 21334436, 21572963, 21593200, 21904602, 22240205, 22768286, 23141142, 23789107, 24036851, 24386331, 25017038, 25350220, 25510503, 28107185, 28790310, 29441018, 30201812, 30526044, 31076196]
A6J802 acts on Rela [REACH, Sparser; PMID 21169414, 24223644, 28374824, 33520106]
A6HTX4 acts on Rela [REACH, Sparser; PMID 19828731, 23266528, 25647268]
Agt (Angiotensinogen) acts on Rela [REACH, Sparser; PMID 17008051, 20492449, 24877606]
Erg acts on Rela [REACH, Sparser; PMID 21169414, 23052253, 25749044]
Mapk8 acts on Rela [REACH, Sparser; PMID 16720051, 18191107, 21786215]
Rhoa (Transforming protein RhoA) acts on Rela [REACH, Sparser; PMID 22081069, 26065007, 28461455]
A0A8I5Y6P1 acts on Rela [REACH; PMID 17070014, 22205033]
A6HND0 acts on Rela [REACH; PMID 21670231, 31054328]
Clec4m acts on Rela [REACH, Sparser; PMID 20816209, 21165339]
Erbb2 acts on Rela [REACH, Sparser; PMID 19946332, 30057418]
Ilk acts on Rela [REACH; PMID 25004182, 26569329]
Lep (Leptin) acts on Rela [REACH, Sparser; PMID 18501560, 26593914]
Ogg1 (N-glycosylase/DNA lyase) acts on Rela [REACH; PMID 30240634, 30240635]
A0A8I5Y501 acts on Rela [Sparser; PMID 23853656]
A0A8I6GKJ4 acts on Rela [REACH; PMID 22249250]
A6I2Q1 acts on Rela [REACH; PMID 17932028]
A6IBV0 acts on Rela [Sparser; PMID 20233629]
A6IWR8 acts on Rela [REACH; PMID 28374824]
A6J803 acts on Rela [REACH; PMID 23588592]
A6JAE1 acts on Rela [REACH; PMID 28423737]
A6JJ80 acts on Rela [REACH, Sparser; PMID 23956759]
A6JYJ6 acts on Rela [REACH; PMID 34305934]
A6JZ71 acts on Rela [REACH; PMID 26587973]
A6K0Q4 acts on Rela [REACH; PMID 31626638]
A6KKF8 acts on Rela [REACH; PMID 28970114]
Adam10 acts on Rela [Sparser; PMID 25306394]
Aif1 acts on Rela [REACH; PMID 31439353]
Anxa5 acts on Rela [REACH; PMID 29088783]
Areg (Amphiregulin) acts on Rela [REACH; PMID 26503469]
Arrb1 acts on Rela [REACH; PMID 34380537]
Becn1 (Beclin-1) acts on Rela [REACH; PMID 31054328]
Ccr5 acts on Rela [REACH; PMID 34514075]
Clec7a acts on Rela [REACH; PMID 19521399]
Csf1 (Macrophage colony-stimulating factor 1) acts on Rela [REACH, Sparser; PMID 22216091]
Ctbp1 acts on Rela [REACH; PMID 32910558]
Cxcl12 acts on Rela [Sparser; PMID 33866326]
Dgkz acts on Rela [REACH; PMID 25450975]
Dpep1 (Dipeptidase 1) acts on Rela [REACH, Sparser; PMID 18243161]
Dusp3 acts on Rela [REACH; PMID 24901344]
Egfr acts on Rela [Sparser; PMID 24216290]
Ei24 (Etoposide-induced protein 2.4 homolog) acts on Rela [Sparser; PMID 23839046]
Glis2 acts on Rela [REACH; PMID 27221592]
Hgf (Hepatocyte growth factor) acts on Rela [RLIMS-P; PMID 18201972]
Hnf4a acts on Rela [REACH; PMID 26870992]
Ifng (Interferon gamma) acts on Rela [REACH; PMID 27271011]
Il1a (Interleukin-1 alpha) acts on Rela [Sparser; PMID 25306394]
Kl (Klotho) acts on Rela [REACH; PMID 33478014]
Klf5 acts on Rela [REACH; PMID 25197166]
Klrk1 acts on Rela [REACH, RLIMS-P; PMID 27221592]
Lias (Lipoyl synthase, mitochondrial) acts on Rela [REACH; PMID 22203739]
Mavs (Mitochondrial antiviral-signaling protein) acts on Rela [Sparser; PMID 22110409]
Mturn acts on Rela [REACH; PMID 24681962]
Mycbp2 acts on Rela [REACH; PMID 19809574]
Nfia acts on Rela [Sparser; PMID 31614149]
Ntm acts on Rela [REACH; PMID 33042863]
Ntn1 acts on Rela [REACH, Sparser; PMID 28710382]
Olr1 acts on Rela [Sparser; PMID 21670231]
Pgf (Placenta growth factor) acts on Rela [REACH; PMID 27154788]
Prkacb acts on Rela [REACH, Reactome; PMID 28934360]
Prkar1a acts on Rela [REACH; PMID 28159925]
Ptk2 acts on Rela [REACH; PMID 20353839]
Rps6 (Small ribosomal subunit protein eS6) acts on Rela [Sparser; PMID 26999213]
Runx1t1 acts on Rela [Sparser; PMID 20188669]
S100a6 (Protein S100-A6) acts on Rela [REACH; PMID 30013476]
Set (Protein SET) acts on Rela [REACH; PMID 27244888]
Setsip acts on Rela [REACH; PMID 27244888]
Slc16a4 acts on Rela [REACH; PMID 34093533]
Spp1 (Osteopontin) acts on Rela [Sparser; PMID 18996613]
Srsf1 acts on Rela [REACH; PMID 22383703]
Tgfb1 (Transforming growth factor beta-1 proprotein) acts on Rela [Sparser; PMID 18191107]
Tlr8 acts on Rela [REACH; PMID 17932028]
Tmprss2 acts on Rela [REACH; PMID 26525204]
Tnfrsf1b (Tumor necrosis factor receptor superfamily member 1B) acts on Rela [REACH; PMID 34150874]
Trim21 acts on Rela [REACH; PMID 34124071]
Trim72 (Tripartite motif-containing protein 72) acts on Rela [REACH; PMID 33440658]
Zbtb18 acts on Rela [REACH; PMID 24019758]
Signalling regulators without a cited paper, each acts on Rela: Aqp1 [REACH]
Rela induces transcription of Rela [ExTRI; PMID 10718920, 10935546, 11964305, 20137375, 20547752, 20617556, 20813833, 21537341, 21734074, 22627140, 23166597, 9129150]
Nfkb1 induces transcription of Rela [ARACNe-GTEx, ExTRI, KEGG, DoRothEA confidence D; PMID 11360202, 20427719, 23362108, 7636984, 8450395, 9888295]
Nr3c1 represses transcription of Rela [GEREDB; PMID 12734399, 9261164, 9442377]
Cebpb (CCAAT/enhancer-binding protein beta) induces transcription of Rela [GEREDB; PMID 16850160]
Fos (Protein c-Fos) induces transcription of Rela [ExTRI; PMID 16818736]
Gfi1 induces transcription of Rela [ExTRI; PMID 20547752]
Kat7 (Histone acetyltransferase KAT7) induces transcription of Rela [ExTRI; PMID 11395507]
Kmt2a induces transcription of Rela [ExTRI; PMID 24054986]
Mbd2 induces transcription of Rela [ExTRI; PMID 19208907]
Ncor1 induces transcription of Rela [ExTRI; PMID 11884528]
Nr3c2 induces transcription of Rela [ExTRI; PMID 10718920]
Rel induces transcription of Rela [ExTRI; PMID 22580300]
Twist1 represses transcription of Rela [GEREDB; PMID 12553906]
Twist2 (Twist-related protein 2) represses transcription of Rela [GEREDB; PMID 12553906]
Zbtb7a induces transcription of Rela [ExTRI; PMID 23054188]
Transcription factors without a cited paper, each regulates transcription of Rela: E2f4, Ets1, Foxp1, Hnf4a, Tfap2c [PAZAR, DoRothEA confidence D]; Nfkb2, Ppard [ARACNe-GTEx, RegNetwork, TRED, DoRothEA confidence D]; Zbtb2 [IntAct, DoRothEA confidence D]